Lipoprotein biosynthesis (diacylglyceryl transfer) in Georgenia yuyongxinii

Class: Protein modification. Proteins placed by automatic annotation (unreviewed entries).

Member: phosphatidylglycerol--prolipoprotein diacylglyceryl transferase (EC 2.5.1.145). Genes: lgt (FJ693_06290, A0A552WTU7)
  L-cysteinyl-[prolipoprotein] + a 1,2-diacyl-sn-glycero-3-phospho-(1'-sn-glycerol) = an S-1,2-diacyl-sn-glyceryl-L-cysteinyl-[prolipoprotein] + sn-glycerol 1-phosphate + H(+) [RHEA:56712]
